Secondary bile acid biosynthesis - Pseudofrankia inefficax
KEGG pathway fri00121
Organism: Pseudofrankia inefficax (Prokaryotes > Bacteria > Actinomycetota > Pseudofrankia)
Genes are placed on KEGG's reference pathway by orthology. The organism may not use every step.
Class: Metabolism > Lipid metabolism

## Genes
* FraEuI1c_5444: AMP-dependent synthetase and ligase [K15868; EC 6.2.1.7]
* FraEuI1c_4447: AMP-dependent synthetase and ligase [K15868; EC 6.2.1.7]
* FraEuI1c_2666: AMP-dependent synthetase and ligase [K15868; EC 6.2.1.7]
* FraEuI1c_3335: AMP-dependent synthetase and ligase [K15868; EC 6.2.1.7]
* FraEuI1c_5318: AMP-dependent synthetase and ligase [K15868; EC 6.2.1.7]
